Organism: Acer truncatum
Source: MapMan bin assignment (PLAZA 5.0)

Genes assigned to this bin (2):
- Atru.chr8.2019
- Atru.chr8.2029

MapMan bin: Photosynthesis > calvin cycle > ribulose-1,5-bisphosphat carboxylase/oxygenase (RuBisCo) activity > RuBisCo regulation > ATP-dependent activase (RCA)
Identifier: 1.2.1.3.2
Parent bin: Photosynthesis > calvin cycle > ribulose-1,5-bisphosphat carboxylase/oxygenase (RuBisCo) activity > RuBisCo regulation
